GDP-L-fucose biosynthesis via de novo pathway in Fervidobacterium thailandense

Class: Nucleotide-sugar biosynthesis. Proteins placed by automatic annotation (unreviewed entries).

Sub-pathway: GDP-L-fucose from GDP-alpha-D-mannose
Step 2 of 2: GDP-L-fucose synthase (EC 1.1.1.271). Genes: fcl (A4H02_01475, A0A1E3G3Z4)
  GDP-beta-L-fucose + NADP(+) = GDP-4-dehydro-alpha-D-rhamnose + NADPH + H(+) [RHEA:18885]
